MapMan bin: Protein homeostasis > ubiquitin-proteasome system > ubiquitin-fold protein conjugation > ubiquitin conjugation (ubiquitylation) > ubiquitin-ligase E3 activities
Species: Oryza brachyantha
Database: MapMan bin assignment (PLAZA 5.0)
Identifier: 19.2.2.1.4
Parent bin: Protein homeostasis > ubiquitin-proteasome system > ubiquitin-fold protein conjugation > ubiquitin conjugation (ubiquitylation)
Child terms with annotated genes: Protein homeostasis > ubiquitin-proteasome system > ubiquitin-fold protein conjugation > ubiquitin conjugation (ubiquitylation) > ubiquitin-ligase E3 activities > HECT-type E3 ligase activities (8); Protein homeostasis > ubiquitin-proteasome system > ubiquitin-fold protein conjugation > ubiquitin conjugation (ubiquitylation) > ubiquitin-ligase E3 activities > U-Box E3 ligase activities (26); Protein homeostasis > ubiquitin-proteasome system > ubiquitin-fold protein conjugation > ubiquitin conjugation (ubiquitylation) > ubiquitin-ligase E3 activities > RING-domain E3 ligase activities (146); Protein homeostasis > ubiquitin-proteasome system > ubiquitin-fold protein conjugation > ubiquitin conjugation (ubiquitylation) > ubiquitin-ligase E3 activities > RBR-type E3 ligase activities (18)

Protein homeostasis > ubiquitin-proteasome system > ubiquitin-fold protein conjugation > ubiquitin conjugation (ubiquitylation) > ubiquitin-ligase E3 activities > HECT-type E3 ligase activities (8):
- LOC102722081 (E3 ubiquitin-protein ligase UPL3)
- OB09G21010
- LOC102713886 (E3 ubiquitin-protein ligase UPL7)
- OB05G13840
- OB05G27060
- LOC102708924 (E3 ubiquitin-protein ligase UPL1-like)
- LOC102712681 (E3 ubiquitin-protein ligase UPL2-like)
- OB05G11670

Protein homeostasis > ubiquitin-proteasome system > ubiquitin-fold protein conjugation > ubiquitin conjugation (ubiquitylation) > ubiquitin-ligase E3 activities > U-Box E3 ligase activities (26):
- LOC102699354 (U-box domain-containing protein 4-like)
- LOC102701076 (U-box domain-containing protein 9-like)
- LOC102706534 (putative U-box domain-containing protein 42)
- LOC102707178 (U-box domain-containing protein 44-like)
- LOC102711775 (U-box domain-containing protein 5-like)
- LOC102712869 (U-box domain-containing protein 45)
- LOC102713450 (protein spotted leaf 11-like)
- LOC102714576 (U-box domain-containing protein 4)
- LOC102714627 (U-box domain-containing protein 75)
- LOC102715733 (U-box domain-containing protein 21-like)
- LOC102716272 (U-box domain-containing protein 43-like)
- LOC102718276 (U-box domain-containing protein 12)
- LOC102721087 (U-box domain-containing protein 6-like)
- LOC102721158 (E3 ubiquitin-protein ligase PUB23-like)
- OB01G44350
- OB01G52940
- OB02G24970
- OB02G35760
- OB02G38410
- OB03G35800
- OB04G24180
- OB04G37280
- OB05G10410
- OB06G19830
- OB08G11160
- OB12G23180

Protein homeostasis > ubiquitin-proteasome system > ubiquitin-fold protein conjugation > ubiquitin conjugation (ubiquitylation) > ubiquitin-ligase E3 activities > RING-domain E3 ligase activities (146):
- OB04G30390
- LOC102720053 (uncharacterized LOC102720053)
- LOC102702931 (E3 ubiquitin-protein ligase At1g12760-like)
- OB02G42250
- LOC102719898 (E3 ubiquitin-protein ligase RFI2-like)
- LOC102709842 (E3 ubiquitin-protein ligase At1g63170-like)
- LOC102723062 (NEP1-interacting protein-like 1)
- OB08G23920
- OB10G24560
- LOC102703847 (E3 ubiquitin-protein ligase BIG BROTHER)
- OB11G24540
- LOC102716494 (uncharacterized LOC102716494)
- LOC102710103 (E3 ubiquitin-protein ligase RDUF2-like)
- OB02G35050
- OB07G19620
- OB0071G10090
- OB01G20910
- LOC102719386 (E3 ubiquitin-protein ligase MARCHF5-like)
- LOC102711709 (RING-H2 finger protein ATL46-like)
- OB03G15780
- LOC102701929 (uncharacterized LOC102701929)
- OB05G35730
- LOC102713894 (uncharacterized LOC102713894)
- OB06G33560
- LOC102712788 (probable E3 ubiquitin-protein ligase LOG2)
- OB01G25580
- OB06G11510
- LOC102714556 (E3 ubiquitin-protein ligase ATL6-like)
- LOC102704502 (E3 ubiquitin-protein ligase SIRP1-like)
- OB0098G10020
- LOC102715234 (E3 ubiquitin-protein ligase BIG BROTHER)
- OB10G14020
- LOC102719894 (E3 ubiquitin-protein ligase ATL31-like)
- OB01G54700
- LOC102703999 (E3 ubiquitin-protein ligase RING1-like)
- LOC102717606 (RING-H2 finger protein ATL2-like)
- OB02G15610
- OB04G34340
- LOC102707584 (E3 ubiquitin-protein ligase AIRP2-like)
- LOC102705365 (E3 ubiquitin-protein ligase RGLG4-like)
- OB09G19970
- OB09G24730
- LOC102717412 (uncharacterized LOC102717412)
- OB02G40190
- OB02G32840
- LOC102701000 (uncharacterized RING finger protein P32A8.03c-like)
- LOC102707979 (E3 ubiquitin-protein ligase AIRP2-like)
- LOC102716520 (uncharacterized LOC102716520)
- LOC102714901 (E3 ubiquitin-protein ligase DIS1)
- LOC102714571 (E3 ubiquitin-protein ligase SP1)
- LOC102716267 (uncharacterized LOC102716267)
- LOC102722578 (probable E3 ubiquitin-protein ligase ZFP1)
- LOC102717404 (RING-H2 finger protein ATL58-like)
- OB02G35800
- LOC102704107 (E3 ubiquitin-protein ligase SINAT5-like)
- OB07G20500
- LOC102703213 (E3 ubiquitin-protein ligase MBR2-like)
- LOC102701785 (E3 ubiquitin-protein ligase RGLG2)
- OB07G30440
- LOC102722883 (uncharacterized LOC102722883)
- LOC102715154 (uncharacterized LOC102715154)
- LOC102707188 (uncharacterized LOC102707188)
- OB01G41060
- OB05G10720
- OB02G28370
- OB06G10110
- OB10G21870
- LOC102700456 (MND1-interacting protein 1)
- LOC102714224 (E3 ubiquitin-protein ligase At1g12760-like)
- LOC102711268 (uncharacterized LOC102711268)
- OB02G39220
- OB02G19240
- LOC102711060 (brassinosteroid-responsive RING protein 1-like)
- LOC102710434 (E3 ubiquitin-protein ligase At1g63170-like)
- LOC102721095 (E3 ubiquitin-protein ligase AIRP2-like)
- OB12G12970
- LOC102718183 (E3 ubiquitin-protein ligase RGLG2)
- OB02G28850
- LOC102707930 (E3 ubiquitin-protein ligase SINAT5)
- LOC102705310 (RING-H2 finger protein ATL66)
- OB01G17210
- OB12G11180
- LOC102716758 (uncharacterized LOC102716758)
- LOC102708163 (NEP1-interacting protein-like 2)
- OB10G22450
- LOC102712693 (uncharacterized LOC102712693)
- LOC102702790 (uncharacterized LOC102702790)
- OB06G25190
- OB05G12730
- OB02G28840
- LOC102699659 (RING-H2 finger protein ATL1-like)
- LOC102704607 (E3 ubiquitin-protein ligase RLIM-like)
- LOC102704395 (uncharacterized LOC102704395)
- OB06G30840
- LOC102706754 (E3 ubiquitin-protein ligase SIRP1)
- OB01G17200
- LOC102700135 (probable E3 ubiquitin-protein ligase HIP1)
- OB03G22380
- OB07G20230
- OB07G21310
- LOC102714543 (E3 ubiquitin-protein ligase SIRP1-like)
- OB05G23440
- LOC102716741 (E3 ubiquitin-protein ligase RGLG3-like)
- LOC102712074 (probable E3 ubiquitin-protein ligase RHG1A)
- LOC102720795 (E3 ubiquitin-protein ligase RFI2-like)
- LOC102706131 (probable E3 ubiquitin-protein ligase XBOS33)
- LOC102722534 (probable E3 ubiquitin-protein ligase LUL2)
- LOC102711516 (E3 ubiquitin ligase rnf-5-like)
- OB02G45350
- OB05G27390
- LOC102702322 (uncharacterized LOC102702322)
- LOC102711423 (E3 ubiquitin-protein ligase BRE1-like 1)
- OB05G14160
- LOC102708872 (E3 ubiquitin-protein ligase RING1-like)
- OB06G22780
- OB09G24210
- LOC102712865 (probable E3 ubiquitin-protein ligase RHC1A)
- LOC102722717 (probable E3 ubiquitin-protein ligase ZFP1)
- OB06G11690
- LOC102706834 (RING-H2 finger protein ATL72-like)
- OB09G26540
- LOC102711955 (probable E3 ubiquitin-protein ligase RHC1A)
- LOC102720615 (probable E3 ubiquitin-protein ligase XBOS34)
- LOC102720208 (RING-H2 finger protein ATL46-like)
- LOC102712488 (E3 ubiquitin-protein ligase RNF5-like)
- LOC102716869 (E3 ubiquitin-protein ligase XB3)
- LOC102722902 (E3 ubiquitin-protein ligase MBR2-like)
- LOC102717407 (E3 ubiquitin-protein ligase At1g63170-like)
- OB08G29650
- LOC102720117 (probable E3 ubiquitin-protein ligase XBOS32)
- LOC102709835 (probable E3 ubiquitin-protein ligase HIP1)
- LOC107303706 (BRAP2 RING ZnF UBP domain-containing protein 2)
- OB02G38660
- LOC102715070 (E3 ubiquitin-protein ligase AIRP2-like)
- OB08G29500
- LOC102719824 (E3 ubiquitin-protein ligase RFI2-like)
- OB01G48930
- LOC102719289 (E3 ubiquitin-protein ligase RMA1H1-like)
- LOC102705427 (RING-H2 finger protein ATL68-like)
- OB06G18000
- LOC102707420 (probable E3 ubiquitin-protein ligase XBOS35)
- LOC102711074 (uncharacterized LOC102711074)
- OB05G17380
- OB12G17660
- LOC102708249 (E3 ubiquitin-protein ligase GW2-like)
- LOC102702973 (E3 ubiquitin-protein ligase AIRP2-like)

Protein homeostasis > ubiquitin-proteasome system > ubiquitin-fold protein conjugation > ubiquitin conjugation (ubiquitylation) > ubiquitin-ligase E3 activities > RBR-type E3 ligase activities (18):
LOC102699338, LOC102699380, LOC102701632, LOC102707703, LOC102709697, LOC102713654, LOC102715232, LOC102715829, LOC102718638, OB03G34510, OB04G24310, OB04G30560, OB08G24170, OB09G17090, OB09G17980, OB09G22880, OB09G26030, OB09G26040
